Ribosome - Pseudanabaenococcus habilitatus
KEGG pathway synp03010
Organism: Pseudanabaenococcus habilitatus (Prokaryotes > Bacteria > Cyanobacteriota > Pseudanabaenococcus)
The steps and any description are KEGG's general ones. This genome's genes are matched to them by orthology.
Class: Genetic Information Processing > Translation

[Genes]
* Syn7502_01841: 16S ribosomal RNA [K01977]
* Syn7502_03341: 16S ribosomal RNA [K01977]
* Syn7502_01838: 23S ribosomal RNA [K01980]
* Syn7502_03344: 23S ribosomal RNA [K01980]
* Syn7502_01837: 5S ribosomal RNA [K01985]
* Syn7502_03345: 5S ribosomal RNA [K01985]
* Syn7502_01385: ribosomal protein S1 [K02945]
* Syn7502_02693: ribosomal protein S1 [K02945]
* Syn7502_03088: ribosomal protein S2 [K02967]
* Syn7502_00771: ribosomal protein S3, bacterial type [K02982]
* Syn7502_00993: ribosomal protein S4, bacterial/organelle type [K02986]
* Syn7502_00781: ribosomal protein S5, bacterial/organelle type [K02988]
* Syn7502_02227: ribosomal protein S6 [K02990]
* Syn7502_02459: ribosomal protein S7, bacterial/organelle [K02992]
* Syn7502_00778: ribosomal protein S8 [K02994]
* Syn7502_01808: ribosomal protein S9 [K02996]
* Syn7502_03282: ribosomal protein S10, bacterial/organelle [K02946]
* Syn7502_01813: 30S ribosomal protein S11 [K02948]
* Syn7502_02458: ribosomal protein S12, bacterial/organelle [K02950]
* Syn7502_01814: 30S ribosomal protein S13 [K02952]
* Syn7502_02263: ribosomal protein S14 [K02954]
* Syn7502_01141: ribosomal protein S15 [K02956]
* Syn7502_01944: ribosomal protein S16 [K02959]
* Syn7502_00774: 30S ribosomal protein S17 [K02961]
* Syn7502_00649: ribosomal protein S18 [K02963]
* Syn7502_00769: ribosomal protein S19, bacterial/organelle [K02965]
* Syn7502_00920: ribosomal protein S20 [K02968]
* Syn7502_01417: ribosomal protein S21 [K02970]
* Syn7502_02318: ribosomal protein S21 [K02970]
* Syn7502_02705: Plastid and cyanobacterial ribosomal protein (PSRP-3 / Ycf65) [K19032]
* Syn7502_01542: ribosomal protein L1 [K02863]
* Syn7502_00768: ribosomal protein L2, bacterial/organellar [K02886]
* Syn7502_00765: 50S ribosomal protein L3, bacterial [K02906]
* Syn7502_00766: 50S ribosomal protein L4, bacterial/organelle [K02926]
* Syn7502_00777: ribosomal protein L5 [K02931]
* Syn7502_00779: ribosomal protein L6, bacterial type [K02933]
* Syn7502_01980: ribosomal protein L9 [K02939]
* Syn7502_01543: ribosomal protein L10 [K02864]
* Syn7502_01541: 50S ribosomal protein L11 [K02867]
* Syn7502_01544: ribosomal protein L7/L12 [K02935]
* Syn7502_01809: ribosomal protein L13, bacterial type [K02871]
* Syn7502_00775: ribosomal protein L14, bacterial/organelle [K02874]
* Syn7502_00782: ribosomal protein L15, bacterial/organelle [K02876]
* Syn7502_00772: ribosomal protein L16, bacterial/organelle [K02878]
* Syn7502_01811: ribosomal protein L17 [K02879]
* Syn7502_00780: ribosomal protein L18, bacterial type [K02881]
* Syn7502_01537: ribosomal protein L19 [K02884]
* Syn7502_02237: ribosomal protein L20 [K02887]
* Syn7502_01588: ribosomal protein L21 [K02888]
* Syn7502_00770: ribosomal protein L22, bacterial type [K02890]
* Syn7502_00767: ribosomal protein L23 [K02892]
* Syn7502_00776: ribosomal protein L24, bacterial/organelle [K02895]
* Syn7502_03273: ribosomal protein L25, Ctc-form [K02897]
* Syn7502_01589: ribosomal protein L27 [K02899]
* Syn7502_00097: ribosomal protein L28 [K02902]
* Syn7502_00773: ribosomal protein L29 [K02904]
* Syn7502_01020: ribosomal protein L31 [K02909]
* Syn7502_01645: ribosomal protein L32 [K02911]
* Syn7502_00650: ribosomal protein L33 [K02913]
* Syn7502_02400: ribosomal protein L34, bacterial type [K02914]
* Syn7502_02238: ribosomal protein L35 [K02916]
* Syn7502_03550: ribosomal protein L36, bacterial type [K02919]
